Fatty acids biosynthesis in Haladaptatus halobius PSR5

Genome GCF_020618475.1 (Euryarchaeota); 7 of 15 orthologous groups present.

- AccB, Biotin carboxyl carrier protein (COG0511): LIW51_RS25990 (WP_227378357.1, 480 aa), LIW51_RS29245 (WP_227379059.1, 86 aa)
- FabH, 3-oxoacyl-[acyl-carrier-protein] synthase III (COG0332; EC 2.3.1.41;EC 2.3.1.180): LIW51_RS02805 (WP_227376717.1, 104 aa)
  a fatty acyl-[ACP] + malonyl-[ACP] + H(+) = a 3-oxoacyl-[ACP] + holo-[ACP] + CO2; malonyl-[ACP] + acetyl-CoA + H(+) = 3-oxobutanoyl-[ACP] + CO2 + CoA
- FabG, 3-oxoacyl-[acyl-carrier-protein] reductase (COG1028; EC 1.1.1.100): LIW51_RS00840 (WP_227375374.1, 245 aa), LIW51_RS02155 (WP_227375611.1, 262 aa), LIW51_RS02795 (WP_227376715.1, 285 aa), LIW51_RS04235 (WP_227375975.1, 258 aa), LIW51_RS05305 (WP_227376176.1, 252 aa), LIW51_RS08635 (WP_227373633.1, 235 aa), LIW51_RS15515 (WP_227374999.1, 261 aa), LIW51_RS15995 (WP_227375090.1, 258 aa), LIW51_RS16985 (WP_227377658.1, 268 aa), LIW51_RS17915 (WP_227377825.1, 293 aa), LIW51_RS18260 (WP_227377887.1, 257 aa), LIW51_RS18720 (WP_227377970.1, 257 aa), LIW51_RS19110 (WP_227378036.1, 264 aa), LIW51_RS19480 (WP_227378099.1, 245 aa), LIW51_RS19785 (WP_227378155.1, 259 aa), LIW51_RS19870 (WP_227378171.1, 248 aa), LIW51_RS19890 (WP_227378175.1, 255 aa), LIW51_RS21135 (WP_227376991.1, 270 aa), LIW51_RS22675 (WP_227377353.1, 255 aa), LIW51_RS22700 (WP_227377358.1, 257 aa), LIW51_RS23390 (WP_227377487.1, 255 aa), LIW51_RS23440 (WP_227377497.1, 259 aa), LIW51_RS24010 (WP_227378662.1, 279 aa), LIW51_RS24295 (WP_227378718.1, 259 aa), LIW51_RS24360 (WP_227378731.1, 268 aa), LIW51_RS24740 (WP_227378802.1, 261 aa), LIW51_RS25575 (WP_227378945.1, 249 aa), LIW51_RS25600 (WP_227378950.1, 238 aa), LIW51_RS25610 (WP_227378952.1, 257 aa), LIW51_RS27175 (WP_227378559.1, 251 aa), LIW51_RS28030 (WP_227379310.1, 263 aa), LIW51_RS29925 (WP_227379181.1, 234 aa), LIW51_RS30445 (WP_227379795.1, 211 aa), LIW51_RS30595 (WP_227379821.1, 258 aa), LIW51_RS33900 (WP_227380411.1, 254 aa), LIW51_RS34490 (WP_227380514.1, 262 aa), LIW51_RS35070 (WP_255767701.1, 112 aa), LIW51_RS35600 (WP_227380265.1, 256 aa), LIW51_RS35605 (WP_227380266.1, 261 aa), LIW51_RS37045 (WP_227380620.1, 274 aa)
  a (3R)-hydroxyacyl-[ACP] + NADP(+) = a 3-oxoacyl-[ACP] + NADPH + H(+)
- PaaJ, Acetyl-CoA acetyltransferase (COG0183; EC 2.3.1.9): LIW51_RS04515 (WP_227376030.1, 388 aa), LIW51_RS07635 (WP_227376599.1, 394 aa), LIW51_RS07905 (WP_227376648.1, 383 aa), LIW51_RS14015 (WP_227374727.1, 382 aa), LIW51_RS17155 (WP_227377687.1, 391 aa), LIW51_RS22610 (WP_227377341.1, 389 aa), LIW51_RS23495 (WP_227377507.1, 394 aa)
  2 acetyl-CoA = acetoacetyl-CoA + CoA
- FadB, 3-hydroxyacyl-CoA dehydrogenase (COG1250; EC 1.1.1.35): LIW51_RS07620 (WP_227376597.1, 293 aa), LIW51_RS09620 (WP_227373875.1, 285 aa), LIW51_RS10670 (WP_227374119.1, 654 aa), LIW51_RS17195 (WP_227377695.1, 291 aa), LIW51_RS22750 (WP_227377368.1, 650 aa)
  a (3S)-3-hydroxyacyl-CoA + NAD(+) = a 3-oxoacyl-CoA + NADH + H(+)
- CaiD, Enoyl-CoA hydratase/carnithine racemase (COG1024; EC 4.2.1.17;EC 4.2.1.149): LIW51_RS02480 (WP_227375670.1, 258 aa), LIW51_RS07615 (WP_227376596.1, 284 aa), LIW51_RS08115 (WP_227376687.1, 254 aa), LIW51_RS10670 (WP_227374119.1, 654 aa), LIW51_RS11150 (WP_227374205.1, 259 aa), LIW51_RS13460 (WP_227374624.1, 237 aa), LIW51_RS17080 (WP_227377672.1, 258 aa), LIW51_RS17140 (WP_227377684.1, 284 aa), LIW51_RS17190 (WP_227377694.1, 271 aa), LIW51_RS18280 (WP_227377889.1, 254 aa), LIW51_RS22685 (WP_227377355.1, 264 aa), LIW51_RS22750 (WP_227377368.1, 650 aa), LIW51_RS23395 (WP_227377488.1, 257 aa), LIW51_RS25570 (WP_227378944.1, 258 aa), LIW51_RS25595 (WP_227378949.1, 275 aa), LIW51_RS27575 (WP_227378639.1, 260 aa), LIW51_RS35125 (WP_227380177.1, 255 aa), LIW51_RS37565 (WP_227380955.1, 260 aa), LIW51_RS38910 (WP_255767706.1, 44 aa)
  (1) a 4-saturated-(3S)-3-hydroxyacyl-CoA = a (3E)-enoyl-CoA + H2O. (2) a (3S)-3-hydroxyacyl-CoA = a (2E)-enoyl-CoA + H2O; (R)-carnitinyl-CoA = crotonobetainyl-CoA + H2O
- CaiA, Acyl-CoA dehydrogenase (COG1960; EC 1.3.99.-): LIW51_RS04255 (WP_227375978.1, 400 aa), LIW51_RS09355 (WP_227373803.1, 380 aa), LIW51_RS10665 (WP_227374118.1, 384 aa), LIW51_RS10935 (WP_227374169.1, 374 aa), LIW51_RS11290 (WP_227374232.1, 380 aa), LIW51_RS14630 (WP_227374838.1, 387 aa), LIW51_RS17145 (WP_227377685.1, 384 aa), LIW51_RS18265 (WP_227377888.1, 404 aa), LIW51_RS19760 (WP_227378150.1, 393 aa), LIW51_RS22735 (WP_227377365.1, 381 aa), LIW51_RS22765 (WP_227377371.1, 404 aa), LIW51_RS22770 (WP_227377372.1, 593 aa), LIW51_RS23380 (WP_227377485.1, 382 aa), LIW51_RS25450 (WP_227378921.1, 380 aa), LIW51_RS25555 (WP_227378941.1, 423 aa), LIW51_RS27590 (WP_227378642.1, 400 aa), LIW51_RS36880 (WP_227380589.1, 379 aa)
Not found in this genome: AccA (COG0825), AccC (COG0439), AccD (COG0777), FabD (COG0331), FabA (COG0764), FabI (COG0623), FabB (COG0304), AcpP (COG0236)
